Organism: Methanofollis formosanus. Proteins placed by automatic annotation (unreviewed entries).

Other members. Genes: hdrB (E2N92_06170, A0A8G1A0Q7), hdrC (E2N92_06165, A0A8G1A118), E2N92_06175 (A0A8G1A1M9), E2N92_10285 (A0A8G1A3K0)

Pathway: coenzyme M-coenzyme B heterodisulfide reduction (cofactor metabolism) in Methanofollis formosanus.
